Regulon: F511_28371 targets
Species: Dorcoceras hygrometricum
Database: PlantRegMap
Method: promoter scan with the factor's binding motif, no further support

Genes with the motif in their promoter (500):
F511_00019 F511_00121 F511_00213 F511_00459 F511_00470 F511_00519 F511_00570 F511_00635 F511_00754 F511_00766 F511_01036 F511_01182 F511_01183 F511_01303 F511_01347 F511_01384 F511_01438 F511_01443 F511_01451 F511_01502 F511_01541 F511_01563 F511_01581 F511_01664 F511_01997
F511_02217 F511_02282 F511_02419 F511_02455 F511_02496 F511_02505 F511_02518 F511_02610 F511_02614 F511_02668 F511_02791 F511_02834 F511_02869 F511_02902 F511_03008 F511_03036 F511_03055 F511_03136 F511_03306 F511_03406 F511_03429 F511_03441 F511_03504 F511_03505 F511_03517
F511_03708 F511_03829 F511_03837 F511_03982 F511_04138 F511_04175 F511_04191 F511_04238 F511_04257 F511_04387 F511_04429 F511_04455 F511_04537 F511_04556 F511_04595 F511_04717 F511_04777 F511_04827 F511_05121 F511_05285 F511_05380 F511_05435 F511_05659 F511_05684 F511_05691
F511_05832 F511_05840 F511_05877 F511_05896 F511_06024 F511_06046 F511_06051 F511_06109 F511_06202 F511_06376 F511_06546 F511_06614 F511_06676 F511_06719 F511_06899 F511_06959 F511_07169 F511_07290 F511_07331 F511_07404 F511_07697 F511_07699 F511_07876 F511_07893 F511_08077
F511_08110 F511_08442 F511_08458 F511_08763 F511_08909 F511_09039 F511_09180 F511_09305 F511_09309 F511_09355 F511_09445 F511_09485 F511_09750 F511_09795 F511_09816 F511_09821 F511_09822 F511_09848 F511_09929 F511_10070 F511_10101 F511_10176 F511_10474 F511_10603 F511_10670
F511_10751 F511_10837 F511_10885 F511_11119 F511_11160 F511_11161 F511_11390 F511_11393 F511_11454 F511_11592 F511_11742 F511_11921 F511_11961 F511_12023 F511_12067 F511_12227 F511_12231 F511_12417 F511_12486 F511_12623 F511_13301 F511_13347 F511_13433 F511_13509 F511_13665
F511_13673 F511_13799 F511_13823 F511_13925 F511_13930 F511_14049 F511_14081 F511_14178 F511_14284 F511_14419 F511_14442 F511_14537 F511_14581 F511_14597 F511_14675 F511_14834 F511_15079 F511_15099 F511_15203 F511_15287 F511_15302 F511_15309 F511_15558 F511_15671 F511_15843
F511_15894 F511_15927 F511_16462 F511_16477 F511_16769 F511_16881 F511_16899 F511_17047 F511_17121 F511_17336 F511_17413 F511_17416 F511_17510 F511_17528 F511_17587 F511_17591 F511_17802 F511_17804 F511_17981 F511_18002 F511_18003 F511_18044 F511_18150 F511_18343 F511_18398
F511_18408 F511_18444 F511_18497 F511_18516 F511_18656 F511_18657 F511_18666 F511_18751 F511_18789 F511_18819 F511_18853 F511_18963 F511_19042 F511_19080 F511_19086 F511_19185 F511_19232 F511_19584 F511_19640 F511_19895 F511_19996 F511_20236 F511_20419 F511_20420 F511_20494
F511_20525 F511_20607 F511_20832 F511_20887 F511_21213 F511_21424 F511_21501 F511_21644 F511_21707 F511_21708 F511_21730 F511_21913 F511_22048 F511_22077 F511_22095 F511_22142 F511_22381 F511_22513 F511_22745 F511_22824 F511_22825 F511_22838 F511_23063 F511_23348 F511_23361
F511_23363 F511_23408 F511_23426 F511_23606 F511_23642 F511_23651 F511_23757 F511_24280 F511_24469 F511_24631 F511_24682 F511_25282 F511_25293 F511_25319 F511_25374 F511_25461 F511_25466 F511_25611 F511_25731 F511_25961 F511_25990 F511_26236 F511_26336 F511_26386 F511_26446
F511_26529 F511_26628 F511_26665 F511_26836 F511_26933 F511_26959 F511_26988 F511_27023 F511_27082 F511_27083 F511_27254 F511_27273 F511_27424 F511_27627 F511_27650 F511_27840 F511_27868 F511_27950 F511_27964 F511_28120 F511_28198 F511_28232 F511_28763 F511_28925 F511_29051
F511_29286 F511_29308 F511_29463 F511_29591 F511_29630 F511_29778 F511_29915 F511_29991 F511_30029 F511_30056 F511_30404 F511_30419 F511_30695 F511_30979 F511_30985 F511_31104 F511_31142 F511_31317 F511_31436 F511_31449 F511_31458 F511_31586 F511_31666 F511_31668 F511_31745
F511_31753 F511_31760 F511_31764 F511_32082 F511_32224 F511_32335 F511_32418 F511_32436 F511_32664 F511_32748 F511_33105 F511_33265 F511_33347 F511_33371 F511_33467 F511_33493 F511_33527 F511_33586 F511_33776 F511_33813 F511_34017 F511_34085 F511_34103 F511_34263 F511_34325
F511_34462 F511_34495 F511_34501 F511_34622 F511_34912 F511_34975 F511_34984 F511_35102 F511_35109 F511_35117 F511_35254 F511_35261 F511_35302 F511_35377 F511_35444 F511_35450 F511_35462 F511_35490 F511_35692 F511_35733 F511_35752 F511_35755 F511_35757 F511_35919 F511_35955
F511_36009 F511_36425 F511_36427 F511_36731 F511_36951 F511_36962 F511_37185 F511_37230 F511_37390 F511_37503 F511_37504 F511_37733 F511_37877 F511_37884 F511_38017 F511_38095 F511_38139 F511_38461 F511_38462 F511_38642 F511_38836 F511_38837 F511_38851 F511_39044 F511_39575
F511_39724 F511_39821 F511_39935 F511_39936 F511_39941 F511_39985 F511_40025 F511_40026 F511_40109 F511_40226 F511_40271 F511_40291 F511_40295 F511_40379 F511_40673 F511_40738 F511_40740 F511_40901 F511_40965 F511_40976 F511_41086 F511_41154 F511_41188 F511_41418 F511_41496
F511_41607 F511_41831 F511_41867 F511_41881 F511_41912 F511_41914 F511_42072 F511_42229 F511_42279 F511_42324 F511_42715 F511_42777 F511_42786 F511_42872 F511_42925 F511_42964 F511_42988 F511_43028 F511_43140 F511_43201 F511_43281 F511_43337 F511_43467 F511_43505 F511_43539
F511_43574 F511_43595 F511_43596 F511_43674 F511_43700 F511_43733 F511_43880 F511_43956 F511_43990 F511_44002 F511_44024 F511_44162 F511_44257 F511_44277 F511_44565 F511_44618 F511_44660 F511_44737 F511_44977 F511_44988 F511_45083 F511_45192 F511_45446 F511_45491 F511_45570
F511_45630 F511_45690 F511_45708 F511_45722 F511_46018 F511_46057 F511_46118 F511_46194 F511_46205 F511_46272 F511_46413 F511_46487 F511_46541 F511_46553 F511_46652 F511_46681 F511_46764 F511_46969 F511_47099 F511_47123 F511_47288 F511_47329 F511_47447 F511_47542 F511_47743
